KBase model GCF_000340865.1: Thiamine metabolism
Organism: Candidatus Kinetoplastidibacterium stringomonadis TCC290E
4 reactions and 1 gene.
The model file names no subsystems; reactions are grouped by the subsystem or pathway that their identifiers have in BiGG, VMH, KEGG or MetaCyc, so a group may be only a fragment of its pathway.

- Pyruvate + H+ + Glyceraldehyde3-phosphate -> CO2 + 1-deoxy-D-xylulose5-phosphate in the cytosol. 1-Deoxy-D-xylulose-5-phosphate pyruvate-lyase (carboxylating) (EC 2.2.1.7), encoded by CONE_RS01885. KEGG R05636.
- ATP + H+ + 4-Amino-5-phosphomethyl-2-methylpyrimidine -> ADP + 4-Amino-2-methyl-5-diphosphomethylpyrimidine in the cytosol. ATP:4-amino-2-methyl-5-phosphomethylpyrimidine phosphotransferase (EC 2.7.4.7), no gene assigned. KEGG R04509.
- 4-Methyl-5--2-phosphoethyl-thiazole + 4-Amino-2-methyl-5-diphosphomethylpyrimidine -> PPi + Thiamine phosphate in the cytosol. 2-methyl-4-amino-5-hydroxymethylpyrimidine-diphosphate:4-methyl-5-(2-phosphoethyl)-thiazole 2-methyl-4-aminopyridine-5-methenyltransferase (EC 2.5.1.3), no gene assigned. KEGG R03223.
- ATP + H+ + Thiamine phosphate -> ADP + TPP in the cytosol. ATP:thiamin-phosphate phosphotransferase (EC 2.7.4.16), no gene assigned. KEGG R00617.